Organism: Trichinella spiralis. Proteins placed by automatic annotation (unreviewed entries).

Sub-pathway: dimethylallyl diphosphate from isopentenyl diphosphate
Step 1 of 1: isopentenyl-diphosphate Delta-isomerase (EC 5.3.3.2). Genes: RPL27A (T01_14762, A0A0V1BXP2)
  isopentenyl diphosphate = dimethylallyl diphosphate [RHEA:23284]

Pathway: dimethylallyl diphosphate biosynthesis (isoprenoid biosynthesis) in Trichinella spiralis.
